(R)-pantothenate biosynthesis in Mucor plumbeus

Class: Cofactor biosynthesis. Proteins placed by automatic annotation (unreviewed entries).

Sub-pathway: (R)-pantoate from 3-methyl-2-oxobutanoate
Step 1 of 2: 3-methyl-2-oxobutanoate hydroxymethyltransferase (EC 2.1.2.11). Genes: INT46_004398 (A0A8H7RAC8)
  (6R)-5,10-methylene-5,6,7,8-tetrahydrofolate + 3-methyl-2-oxobutanoate + H2O = 2-dehydropantoate + (6S)-5,6,7,8-tetrahydrofolate [RHEA:11824]

Sub-pathway: (R)-pantothenate from (R)-pantoate and beta-alanine
Step 1 of 1: pantoate--beta-alanine ligase (AMP-forming) (EC 6.3.2.1). Genes: INT46_011213 (A0A8H7RBB9)
  (R)-pantoate + beta-alanine + ATP = (R)-pantothenate + AMP + diphosphate + H(+) [RHEA:10912]
